EMBL GEMs Marichromatium purpuratum 984: Energy Metabolism
Organism: Marichromatium purpuratum 984
6 reactions and 7 genes.
The model file names no subsystems; reactions are grouped by the subsystem or pathway that their identifiers have in BiGG, VMH, KEGG or MetaCyc, so a group may be only a fragment of its pathway.

1. Cytochrome-c oxidase (2 protons translocated) periplasm (CYOO2pp), EC 1.9.3.1
   4 H+ [cytosol] + 0.5 O2 [cytosol] + 2 Ferrocytochrome C [cytosol] => H2O [cytosol] + 2 H+ [periplasm] + 2 Ferricytochrome c [cytosol]

2. Cytochrome b Cytochrome c electron transfer (CYTBCYTC)
   Ferrocytochrome c C42H53FeN8O6S2 + Ferricytochrome c <=> Ferricytochrome b + Ferrocytochrome C  (cytosol)
   Genes: WP_005224806.1

3. Cytochrome b Menaquinone oxidoreductase (CYTBMQOR2pp)
   Menaquinol 8 [cytosol] + 2 Ferricytochrome b [cytosol] => Menaquinone 8 [cytosol] + 2 H+ [periplasm] + 2 Ferrocytochrome c C42H53FeN8O6S2 [cytosol]
   Genes: WP_005223333.1

4. Hydrogenase (menaquinone8: 2 protons) (HYD2)
   2 H+ [cytosol] + H2 [cytosol] + Menaquinone 8 [cytosol] => Menaquinol 8 [cytosol] + 2 H+ [extracellular space]
   Genes: WP_005223645.1 and WP_005223646.1 and WP_005223647.1

5. Rubredoxin oxidoreductase (RDXR)
   NADH + 2 Rubredoxin oxidized => H+ + NAD+ + 2 Rubredoxin reduced  (cytosol)
   Genes: WP_005221727.1 and WP_005224378.1

6. Rubredoxin oxygen reductase (ROO)
   4 H+ + O2 + 4 Rubredoxin reduced => 2 H2O + 4 Rubredoxin oxidized  (cytosol)